Organism: Lotus japonicus
Source: MapMan bin assignment (MapMan store resource 543)

Genes assigned to this bin (1):
- lotjagi4g1v0361000

MapMan bin: Protein biosynthesis > organelle machinery > mitochondrial ribosome biogenesis > large ribosomal subunit proteome > component mL102
Identifier: 17.6.1.2.38
Parent bin: Protein biosynthesis > organelle machinery > mitochondrial ribosome biogenesis > large ribosomal subunit proteome
